L-homocysteine biosynthesis in Rhizoclosmatium globosum

Class: Amino-acid biosynthesis. Proteins placed by automatic annotation (unreviewed entries).

Sub-pathway: L-homocysteine from S-adenosyl-L-homocysteine
Step 1 of 1: adenosylhomocysteinase (EC 3.13.2.1). Genes: BCR33DRAFT_711725 (A0A1Y2CZB9)
  S-adenosyl-L-homocysteine + H2O = L-homocysteine + adenosine [RHEA:21708]
